Pathway: Cobalamin transport and metabolism - Croceibacter atlanticus
KEGG pathway cat04980
Organism: Croceibacter atlanticus (Prokaryotes > Bacteria > Bacteroidota > Croceibacter)
Projected from a reference pathway through KEGG orthologs, so not all of it need apply to this organism.
Class: Organismal Systems > Digestive system

Interactions and regulation (reference wiring, genes placed by orthology):
Key: -> activation, -| inhibition, => induced expression, =| repressed expression, --- binding, -+- dissociation, ..> indirect effect, -/- lost interaction, ... state change.
CA2559_09091 [MMAB] -> Cob(II)alamin (binding/association)
Cobamide coenzyme -> CA2559_07125 [MUT]/CA2559_07140 [MUT]
Cobamide coenzyme --- CA2559_09151 [MMAA]
CA2559_09151 [MMAA] --- CA2559_07125 [MUT]/CA2559_07140 [MUT]

Genes:
CA2559_09091: hypothetical protein [K00798; EC 2.5.1.17]
CA2559_09151: arginine/ornithine transport system ATPase [K07588; EC 3.6.5.-]
CA2559_07125: methylmalonyl-CoA mutase [K01847; EC 5.4.99.2]
CA2559_07140: methylmalonyl-COA mutase small subunit [K01847; EC 5.4.99.2]
